Fatty acid biosynthesis in Xylaria multiplex

Class: Lipid metabolism. Proteins placed by automatic annotation (unreviewed entries).

Member: very-long-chain (3R)-3-hydroxyacyl-CoA dehydratase (EC 4.2.1.134). Genes: GQX73_g8580 (A0A7C8MHV4)
  a very-long-chain (3R)-3-hydroxyacyl-CoA = a very-long-chain (2E)-enoyl-CoA + H2O [RHEA:45812]
Member: very-long-chain 3-oxoacyl-CoA reductase (EC 1.1.1.330). Genes: GQX73_g6327 (A0A7C8MPF3)
  a very-long-chain (3R)-3-hydroxyacyl-CoA + NADP(+) = a very-long-chain 3-oxoacyl-CoA + NADPH + H(+) [RHEA:48680]
Other members. Genes: GQX73_g8155 (A0A7C8IJR5)
